Succinyl-CoA degradation in Aspergillus tubingensis CBS 134.48

Class: Ketone metabolism. Proteins placed by automatic annotation (unreviewed entries).

Sub-pathway: acetoacetyl-CoA from succinyl-CoA
Step 1 of 1: 3-oxoacid CoA-transferase (EC 2.8.3.5). Genes: ASPTUDRAFT_142841 (A0A1L9ND78), ASPTUDRAFT_114845 (A0A1L9NDR6), ASPTUDRAFT_111548 (A0A1L9NQD9)
  a 3-oxo acid + succinyl-CoA = a 3-oxoacyl-CoA + succinate [RHEA:24564]
